MapMan bin: Cytoskeleton organisation > microtubular network > microtubule Tubulin heterodimer formation > Augmin gamma-Tubulin Ring Complex recruiting complex > accessory component GIP1
Species: Triticum aestivum
Database: MapMan bin assignment (PLAZA 5.0)
Identifier: 20.1.2.2.10
Parent bin: Cytoskeleton organisation > microtubular network > microtubule Tubulin heterodimer formation > Augmin gamma-Tubulin Ring Complex recruiting complex

Genes assigned to this bin (5):
- LOC123105719 (mitotic-spindle organizing protein 1B)
- LOC123114051 (mitotic-spindle organizing protein 1B)
- LOC123123544 (mitotic-spindle organizing protein 1A)
- LOC123143953 (mitotic-spindle organizing protein 1A-like)
- LOC123181897 (mitotic-spindle organizing protein 1A)
